Pathway: Lipoic acid metabolism - Brevibacterium koreense
KEGG pathway bkr00785
Organism: Brevibacterium koreense (Prokaryotes > Bacteria > Actinomycetota > Brevibacterium)
The steps and any description are KEGG's general ones. This genome's genes are matched to them by orthology.
Class: Metabolism > Metabolism of cofactors and vitamins

Pyruvate oxidation, pyruvate => acetyl-CoA (module M00307, complete in this genome):
1) Pyruvate + Thiamin diphosphate => 2-(alpha-Hydroxyethyl)thiamine diphosphate. Pyruvate + Thiamin diphosphate <=> 2-(alpha-Hydroxyethyl)thiamine diphosphate + CO2 (R00014, EC 1.2.4.1). Catalysed by pyruvate dehydrogenase E1 component: AAFP32_00165, aceE (AAFP32_03285), aceE (AAFP32_07845).
2) 2-(alpha-Hydroxyethyl)thiamine diphosphate + Enzyme N6-(lipoyl)lysine <=> [Dihydrolipoyllysine-residue acetyltransferase] S-acetyldihydrolipoyllysine + Thiamin diphosphate (R03270, EC 1.2.4.1). Catalysed by pyruvate dehydrogenase E1 component: AAFP32_00165, aceE.
3) [Dihydrolipoyllysine-residue acetyltransferase] S-acetyldihydrolipoyllysine => Acetyl-CoA + Enzyme N6-(dihydrolipoyl)lysine. Acetyl-CoA + Enzyme N6-(dihydrolipoyl)lysine <=> CoA + [Dihydrolipoyllysine-residue acetyltransferase] S-acetyldihydrolipoyllysine (R02569, EC 2.3.1.12). Catalysed by pyruvate dehydrogenase E2 component (dihydrolipoyllysine-residue acetyltransferase): sucB (AAFP32_08020).
Alternative to steps 1-3: Pyruvate => Acetyl-CoA. Pyruvate + CoA + NAD+ <=> Acetyl-CoA + CO2 + NADH + H+ (R00209, EC 1.2.1.104). Catalysed by pyruvate dehydrogenase E1 component: AAFP32_00165, aceE; dihydrolipoyl dehydrogenase: lpdA (AAFP32_08025); pyruvate dehydrogenase E2 component (dihydrolipoyllysine-residue acetyltransferase): sucB.
4) Enzyme N6-(dihydrolipoyl)lysine <=> Enzyme N6-(lipoyl)lysine. Enzyme N6-(dihydrolipoyl)lysine + NAD+ <=> Enzyme N6-(lipoyl)lysine + NADH + H+ (R07618, EC 1.8.1.4). Catalysed by dihydrolipoyl dehydrogenase: lpdA.

Lipoic acid biosynthesis, plants and bacteria, octanoyl-ACP => dihydrolipoyl-E2/H (module M00881, complete in this genome):
1) Octanoyl-[acp] => [Lipoyl-carrier protein E2]-N6-octanoyl-L-lysine. Octanoyl-[acp] + Lipoyl-carrier protein E2 <=> [Lipoyl-carrier protein E2]-N6-octanoyl-L-lysine + Acyl-carrier protein (R12427, EC 2.3.1.181). Catalysed by lipoyl(octanoyl) transferase: lipB (AAFP32_08010).
2) [Lipoyl-carrier protein E2]-N6-octanoyl-L-lysine => Enzyme N6-(dihydrolipoyl)lysine. [Lipoyl-carrier protein E2]-N6-octanoyl-L-lysine + [Fe-S] cluster scaffold protein carrying a [4Fe-4S]2+ cluster + 2 S-Adenosyl-L-methionine + 2 Reduced [2Fe-2S] ferredoxin + 8 H+ <=> Enzyme N6-(dihydrolipoyl)lysine + [Fe-S] cluster scaffold protein + 2 Hydrogen sulfide + 4 Fe2+ + 2 L-Methionine + 2 5'-Deoxyadenosine + 2 Oxidized [2Fe-2S] ferredoxin (R12423, EC 2.8.1.8). Catalysed by lipoyl synthase: AAFP32_08005.
3) From the substrate of step 1: Octanoyl-[acp] => [Glycine cleavage system H]-N6-octanoyl-L-lysine. Octanoyl-[acp] + Glycine cleavage system H <=> [Glycine cleavage system H]-N6-octanoyl-L-lysine + Acyl-carrier protein (R12428, EC 2.3.1.181). Catalysed by lipoyl(octanoyl) transferase: lipB.
4) [Glycine cleavage system H]-N6-octanoyl-L-lysine => Dihydrolipoylprotein. [Glycine cleavage system H]-N6-octanoyl-L-lysine + [Fe-S] cluster scaffold protein carrying a [4Fe-4S]2+ cluster + 2 S-Adenosyl-L-methionine + 2 Reduced [2Fe-2S] ferredoxin + 8 H+ <=> Dihydrolipoylprotein + [Fe-S] cluster scaffold protein + 2 Hydrogen sulfide + 4 Fe2+ + 2 L-Methionine + 2 5'-Deoxyadenosine + 2 Oxidized [2Fe-2S] ferredoxin (R12424, EC 2.8.1.8). Catalysed by lipoyl synthase: AAFP32_08005.

Glycine cleavage system (module M00621, complete in this genome):
1) Glycine + Lipoylprotein <=> [Protein]-S8-aminomethyldihydrolipoyllysine + CO2 (R03425, EC 1.4.4.2). Catalysed by glycine cleavage system P protein (glycine dehydrogenase): gcvP (AAFP32_01470).
2) [Protein]-S8-aminomethyldihydrolipoyllysine + Tetrahydrofolate <=> Dihydrolipoylprotein + 5,10-Methylenetetrahydrofolate + Ammonia (R04125, EC 2.1.2.10). Catalysed by glycine cleavage system T protein (aminomethyltransferase): gcvT (AAFP32_01475).
3) Dihydrolipoylprotein <=> Lipoylprotein. Dihydrolipoylprotein + NAD+ <=> Lipoylprotein + NADH + H+ (R03815, EC 1.8.1.4). Catalysed by dihydrolipoyl dehydrogenase: lpdA.
4) From the substrate of step 2: Glycine + Tetrahydrofolate => Ammonia + 5,10-Methylenetetrahydrofolate. Glycine + Tetrahydrofolate + NAD+ <=> 5,10-Methylenetetrahydrofolate + Ammonia + CO2 + NADH + H+ (R01221, EC 1.4.1.27). Catalysed by glycine cleavage system P protein (glycine dehydrogenase): gcvP; dihydrolipoyl dehydrogenase: lpdA; glycine cleavage system T protein (aminomethyltransferase): gcvT; glycine cleavage system H protein: gcvH (AAFP32_01480), gcvH (AAFP32_09790).

Further reactions:
Dihydrolipoylprotein => Enzyme N6-(dihydrolipoyl)lysine. Dihydrolipoylprotein + Lipoyl-carrier protein E2 <=> Glycine cleavage system H + Enzyme N6-(dihydrolipoyl)lysine (R12432, EC 2.3.1.204). Catalysed by lipoyl-[GcvH]:protein N-lipoyltransferase: AAFP32_03830.
Links Enzyme N6-(dihydrolipoyl)lysine + 2-Methylpropanoyl-CoA and [Dihydrolipoyllysine-residue (2-methylpropanoyl)transferase] S-(2-methylpropanoyl)dihydrolipoyllysine. 2-Methylpropanoyl-CoA + Enzyme N6-(dihydrolipoyl)lysine <=> CoA + [Dihydrolipoyllysine-residue (2-methylpropanoyl)transferase] S-(2-methylpropanoyl)dihydrolipoyllysine (R02662, EC 2.3.1.168). Catalysed by 2-oxoisovalerate dehydrogenase E2 component (dihydrolipoyl transacylase): AAFP32_00190, AAFP32_15610.
Links Enzyme N6-(dihydrolipoyl)lysine + (S)-2-Methylbutanoyl-CoA and [Dihydrolipoyllysine-residue (2-methylpropanoyl)transferase] S-(2-methylbutanoyl)dihydrolipoyllysine. (S)-2-Methylbutanoyl-CoA + Enzyme N6-(dihydrolipoyl)lysine <=> CoA + [Dihydrolipoyllysine-residue (2-methylpropanoyl)transferase] S-(2-methylbutanoyl)dihydrolipoyllysine (R03174, EC 2.3.1.168). Catalysed by 2-oxoisovalerate dehydrogenase E2 component (dihydrolipoyl transacylase): AAFP32_00190, AAFP32_15610.
Links Enzyme N6-(dihydrolipoyl)lysine + 3-Methylbutanoyl-CoA and [Dihydrolipoyllysine-residue (2-methylpropanoyl)transferase] S-(3-methylbutanoyl)dihydrolipoyllysine. 3-Methylbutanoyl-CoA + Enzyme N6-(dihydrolipoyl)lysine <=> CoA + [Dihydrolipoyllysine-residue (2-methylpropanoyl)transferase] S-(3-methylbutanoyl)dihydrolipoyllysine (R04097, EC 2.3.1.168). Catalysed by 2-oxoisovalerate dehydrogenase E2 component (dihydrolipoyl transacylase): AAFP32_00190, AAFP32_15610.
2-Oxoglutarate + Thiamin diphosphate => 3-Carboxy-1-hydroxypropyl-ThPP. 2-Oxoglutarate + Thiamin diphosphate <=> 3-Carboxy-1-hydroxypropyl-ThPP + CO2 (R00621, EC 1.2.4.2). Catalysed by multifunctional 2-oxoglutarate metabolism enzyme: AAFP32_07080.
3-Carboxy-1-hydroxypropyl-ThPP + Enzyme N6-(lipoyl)lysine <=> [Dihydrolipoyllysine-residue succinyltransferase] S-succinyldihydrolipoyllysine + Thiamin diphosphate (R03316, EC 1.2.4.2). Catalysed by multifunctional 2-oxoglutarate metabolism enzyme: AAFP32_07080.
Links Thiamin diphosphate + 3-Methyl-2-oxobutanoic acid and 2-Methyl-1-hydroxypropyl-ThPP. 3-Methyl-2-oxobutanoic acid + Thiamin diphosphate <=> 2-Methyl-1-hydroxypropyl-ThPP + CO2 (R07599, EC 1.2.4.4). Catalysed by 2-oxoisovalerate dehydrogenase E1 component subunit alpha: pdhA (AAFP32_00200), pdhA (AAFP32_15620); 2-oxoisovalerate dehydrogenase E1 component subunit beta: AAFP32_00195, AAFP32_15615.
Links 2-Methyl-1-hydroxypropyl-ThPP + Enzyme N6-(lipoyl)lysine and Thiamin diphosphate + [Dihydrolipoyllysine-residue (2-methylpropanoyl)transferase] S-(2-methylpropanoyl)dihydrolipoyllysine. 2-Methyl-1-hydroxypropyl-ThPP + Enzyme N6-(lipoyl)lysine <=> [Dihydrolipoyllysine-residue (2-methylpropanoyl)transferase] S-(2-methylpropanoyl)dihydrolipoyllysine + Thiamin diphosphate (R07600, EC 1.2.4.4). Catalysed by 2-oxoisovalerate dehydrogenase E1 component subunit alpha: pdhA; 2-oxoisovalerate dehydrogenase E1 component subunit beta: AAFP32_00195, AAFP32_15615.
Links Thiamin diphosphate + 4-Methyl-2-oxopentanoate and 3-Methyl-1-hydroxybutyl-ThPP. 4-Methyl-2-oxopentanoate + Thiamin diphosphate <=> 3-Methyl-1-hydroxybutyl-ThPP + CO2 (R07601, EC 1.2.4.4). Catalysed by 2-oxoisovalerate dehydrogenase E1 component subunit alpha: pdhA; 2-oxoisovalerate dehydrogenase E1 component subunit beta: AAFP32_00195, AAFP32_15615.
Links 3-Methyl-1-hydroxybutyl-ThPP + Enzyme N6-(lipoyl)lysine and Thiamin diphosphate + [Dihydrolipoyllysine-residue (2-methylpropanoyl)transferase] S-(3-methylbutanoyl)dihydrolipoyllysine. 3-Methyl-1-hydroxybutyl-ThPP + Enzyme N6-(lipoyl)lysine <=> [Dihydrolipoyllysine-residue (2-methylpropanoyl)transferase] S-(3-methylbutanoyl)dihydrolipoyllysine + Thiamin diphosphate (R07602, EC 1.2.4.4). Catalysed by 2-oxoisovalerate dehydrogenase E1 component subunit alpha: pdhA; 2-oxoisovalerate dehydrogenase E1 component subunit beta: AAFP32_00195, AAFP32_15615.
Links Thiamin diphosphate + (S)-3-Methyl-2-oxopentanoic acid and 2-Methyl-1-hydroxybutyl-ThPP. (S)-3-Methyl-2-oxopentanoic acid + Thiamin diphosphate <=> 2-Methyl-1-hydroxybutyl-ThPP + CO2 (R07603, EC 1.2.4.4). Catalysed by 2-oxoisovalerate dehydrogenase E1 component subunit alpha: pdhA; 2-oxoisovalerate dehydrogenase E1 component subunit beta: AAFP32_00195, AAFP32_15615.
Links 2-Methyl-1-hydroxybutyl-ThPP + Enzyme N6-(lipoyl)lysine and Thiamin diphosphate + [Dihydrolipoyllysine-residue (2-methylpropanoyl)transferase] S-(2-methylbutanoyl)dihydrolipoyllysine. 2-Methyl-1-hydroxybutyl-ThPP + Enzyme N6-(lipoyl)lysine <=> [Dihydrolipoyllysine-residue (2-methylpropanoyl)transferase] S-(2-methylbutanoyl)dihydrolipoyllysine + Thiamin diphosphate (R07604, EC 1.2.4.4). Catalysed by 2-oxoisovalerate dehydrogenase E1 component subunit alpha: pdhA; 2-oxoisovalerate dehydrogenase E1 component subunit beta: AAFP32_00195, AAFP32_15615.
[Dihydrolipoyllysine-residue succinyltransferase] S-succinyldihydrolipoyllysine => Succinyl-CoA + Enzyme N6-(dihydrolipoyl)lysine. Succinyl-CoA + Enzyme N6-(dihydrolipoyl)lysine <=> CoA + [Dihydrolipoyllysine-residue succinyltransferase] S-succinyldihydrolipoyllysine (R02570, EC 2.3.1.61). Catalysed by multifunctional 2-oxoglutarate metabolism enzyme: AAFP32_07080.
(R)-Lipoate => Lipoyl-AMP. ATP + (R)-Lipoate <=> Diphosphate + Lipoyl-AMP (R07770, EC 6.3.1.20). Catalysed by lipoate---protein ligase: AAFP32_11080.
Octanoic acid => [Lipoyl-carrier protein E2]-N6-octanoyl-L-lysine. ATP + Octanoic acid + Lipoyl-carrier protein E2 <=> [Lipoyl-carrier protein E2]-N6-octanoyl-L-lysine + AMP + Diphosphate (R12429, EC 6.3.1.20). Catalysed by lipoate---protein ligase: AAFP32_11080.
(R)-Lipoate => Lipoylprotein. ATP + (R)-Lipoate + Glycine cleavage system H <=> Lipoylprotein + AMP + Diphosphate (R12433, EC 6.3.1.20). Catalysed by lipoate---protein ligase: AAFP32_11080.
Dihydrolipoate => Dihydrolipoyl-AMP. ATP + Dihydrolipoate <=> Dihydrolipoyl-AMP + Diphosphate (R12434). Catalysed by lipoate---protein ligase: AAFP32_11080.
(R)-Lipoate => Enzyme N6-(lipoyl)lysine. ATP + (R)-Lipoate + Lipoyl-carrier protein E2 <=> Enzyme N6-(lipoyl)lysine + AMP + Diphosphate (R12449, EC 6.3.1.20). Catalysed by lipoate---protein ligase: AAFP32_11080.

Modules complete in this genome:
Glycine cleavage system (M00621)
Pyruvate oxidation, pyruvate => acetyl-CoA (M00307)
Lipoic acid biosynthesis, plants and bacteria, octanoyl-ACP => dihydrolipoyl-E2/H (M00881)
